L-lysine biosynthesis via DAP pathway in Xanthobacter versatilis

Class: Amino-acid biosynthesis. Proteins placed by automatic annotation (unreviewed entries).

Sub-pathway: (S)-tetrahydrodipicolinate from L-aspartate
Step 1 of 4: aspartate kinase (EC 2.7.2.4). Genes: Xaut_2625 (A7IIM4)
  L-aspartate + ATP = 4-phospho-L-aspartate + ADP [RHEA:23776]
Step 2 of 4: aspartate-semialdehyde dehydrogenase (EC 1.2.1.11). Genes: asd (Xaut_2214, A7IHG5)
  L-aspartate 4-semialdehyde + phosphate + NADP(+) = 4-phospho-L-aspartate + NADPH + H(+) [RHEA:24284]
Step 3 of 4: 4-hydroxy-tetrahydrodipicolinate synthase (EC 4.3.3.7). Genes: dapA (Xaut_3829, A7IM10)
  L-aspartate 4-semialdehyde + pyruvate = (2S,4S)-4-hydroxy-2,3,4,5-tetrahydrodipicolinate + H2O + H(+) [RHEA:34171]
Step 4 of 4: 4-hydroxy-tetrahydrodipicolinate reductase (EC 1.17.1.8). Genes: dapB (Xaut_0359, A7IC74)
  (S)-2,3,4,5-tetrahydrodipicolinate + NADP(+) + H2O = (2S,4S)-4-hydroxy-2,3,4,5-tetrahydrodipicolinate + NADPH + H(+) [RHEA:35331]
  (S)-2,3,4,5-tetrahydrodipicolinate + NAD(+) + H2O = (2S,4S)-4-hydroxy-2,3,4,5-tetrahydrodipicolinate + NADH + H(+) [RHEA:35323]

Sub-pathway: LL-2,6-diaminopimelate from (S)-tetrahydrodipicolinate (succinylase route)
Step 1 of 3: 2,3,4,5-tetrahydropyridine-2,6-dicarboxylate N-succinyltransferase (EC 2.3.1.117). Genes: dapD (Xaut_2647, A7IIP6)
  (S)-2,3,4,5-tetrahydrodipicolinate + succinyl-CoA + H2O = (S)-2-succinylamino-6-oxoheptanedioate + CoA [RHEA:17325]
Step 3 of 3: succinyl-diaminopimelate desuccinylase (EC 3.5.1.18). Genes: Xaut_3295 (A7IKI1)
  N-succinyl-(2S,6S)-2,6-diaminopimelate + H2O = (2S,6S)-2,6-diaminopimelate + succinate [RHEA:22608]

Sub-pathway: DL-2,6-diaminopimelate from LL-2,6-diaminopimelate
Step 1 of 1: diaminopimelate epimerase (EC 5.1.1.7). Genes: dapF (Xaut_0411, A7ICC6)
  (2S,6S)-2,6-diaminopimelate = meso-2,6-diaminopimelate [RHEA:15393]

Sub-pathway: L-lysine from DL-2,6-diaminopimelate
Step 1 of 1: diaminopimelate decarboxylase (EC 4.1.1.20). Genes: lysA (Xaut_1740, A7IG42)
  meso-2,6-diaminopimelate + H(+) = L-lysine + CO2 [RHEA:15101]
